# Ribosome biogenesis in eukaryotes - Francisella noatunensis subsp. noatunensis
KEGG pathway fnn03008
Organism: Francisella noatunensis subsp. noatunensis (Prokaryotes > Bacteria > other Gammaproteobacteria > Francisella)
Projected from a reference pathway through KEGG orthologs, so not all of it need apply to this organism.
Class: Genetic Information Processing > Translation

[Genes]
  rnc (FSC774_01845): ribonuclease III [K03685; EC 3.1.26.3]
  orn (FSC774_09230): oligoribonuclease [K13288; EC 3.1.-.-]
